Pentose phosphate pathway in Sediminicoccus rosea KRV36

Genome GCF_023243115.1 (Alphaproteobacteria); 4 of 8 orthologous groups present.

- Rpe, Ribulose-5-phosphate 3-epimerase (COG0036; EC 5.1.3.1): LHU95_RS22305 (WP_248709153.1, 218 aa)
  D-ribulose 5-phosphate = D-xylulose 5-phosphate
- RpiB, Ribose 5-phosphate isomerase B (COG0698; EC 5.3.1.6): LHU95_RS20390 (WP_248708789.1, 145 aa)
  aldehydo-D-ribose 5-phosphate = D-ribulose 5-phosphate
- TktA, Transketolase (COG0021; EC 2.2.1.1): LHU95_RS21030 (WP_248708915.1, 676 aa)
  D-sedoheptulose 7-phosphate + D-glyceraldehyde 3-phosphate = aldehydo-D-ribose 5-phosphate + D-xylulose 5-phosphate
- TalB, Transaldolase (COG0176; EC 2.2.1.2): LHU95_RS21040 (WP_248708917.1, 217 aa)
  D-sedoheptulose 7-phosphate + D-glyceraldehyde 3-phosphate = D-erythrose 4-phosphate + beta-D-fructose 6-phosphate
Not found in this genome: Zwf (COG0364), Pgl (COG0363), Gnd (COG0362), RpiA (COG0120)
